# Nucleotide metabolism > purines > catabolism > ureidoglycolate amidohydrolase

Organism: Chara braunii
Source: MapMan bin assignment (PLAZA 5.0)

Genes assigned to this bin (2):
- CBR_g40439
- CBR_g4812

Identifier: 6.1.5.10
Parent bin: Nucleotide metabolism > purines > catabolism
